# Propanoate metabolism - Emticicia sp. 21SJ11W-3
KEGG pathway emz00640
Organism: Emticicia sp. 21SJ11W-3 (Prokaryotes > Bacteria > Bacteroidota > Emticicia)
Genes are placed on KEGG's reference pathway by orthology. The organism may not use every step.
Class: Metabolism > Carbohydrate metabolism

Propanoyl-CoA metabolism, propanoyl-CoA => succinyl-CoA (module M00741, partly present):
1. Propanoyl-CoA => (S)-Methylmalonyl-CoA. ATP + Propanoyl-CoA + HCO3- <=> ADP + Orthophosphate + (S)-Methylmalonyl-CoA (R01859, EC 6.4.1.3). Catalysed by propionyl-CoA carboxylase beta subunit: MB380_15690.
2. (S)-Methylmalonyl-CoA <=> (R)-Methylmalonyl-CoA. (R)-Methylmalonyl-CoA <=> (S)-Methylmalonyl-CoA (R02765, EC 5.1.99.1). Catalysed by methylmalonyl-CoA/ethylmalonyl-CoA epimerase: mce (MB380_12810).
3. (R)-Methylmalonyl-CoA <=> Succinyl-CoA (R00833, EC 5.4.99.2). Catalysed by methylmalonyl-CoA mutase: scpA (MB380_05160), MB380_14445.

Further reactions:
- Propanoyl-CoA <=> Propenoyl-CoA. Propanoyl-CoA + Oxygen <=> Propenoyl-CoA + Hydrogen peroxide (R12356, EC 1.3.3.6). Catalysed by acyl-CoA oxidase: MB380_12645.
- Propenoyl-CoA <=> 3-Hydroxypropionyl-CoA. 3-Hydroxypropionyl-CoA <=> Propenoyl-CoA + H2O (R03045, EC 4.2.1.17). Catalysed by 3-hydroxyacyl-CoA dehydrogenase / enoyl-CoA hydratase / 3-hydroxybutyryl-CoA epimerase: MB380_05840.
- 3-Oxopropanoate => Acetyl-CoA. 3-Oxopropanoate + CoA + NAD+ <=> Acetyl-CoA + CO2 + NADH + H+ (R00705, EC 1.2.1.18, 1.2.1.27). Catalysed by malonate-semialdehyde dehydrogenase (acetylating) / methylmalonate-semialdehyde dehydrogenase: MB380_07850.
- 3-Oxopropanoate => Acetyl-CoA. 3-Oxopropanoate + CoA + NADP+ <=> Acetyl-CoA + CO2 + NADPH + H+ (R00706, EC 1.2.1.18). Catalysed by malonate-semialdehyde dehydrogenase (acetylating) / methylmalonate-semialdehyde dehydrogenase: MB380_07850.
- (Z)-But-2-ene-1,2,3-tricarboxylate <=> (2S,3R)-3-Hydroxybutane-1,2,3-tricarboxylate. (2S,3R)-3-Hydroxybutane-1,2,3-tricarboxylate <=> (Z)-But-2-ene-1,2,3-tricarboxylate + H2O (R04425, EC 4.2.1.99). Catalysed by aconitate hydratase A / 2-methylisocitrate dehydratase: MB380_10765.
- Propanoyl-CoA <=> Propionyladenylate. Propionyladenylate + CoA <=> AMP + Propanoyl-CoA (R00926, EC 6.2.1.1). Catalysed by acetyl-CoA synthetase: acs (MB380_08450).
- Propionyladenylate <=> Propanoate. ATP + Propanoate <=> Diphosphate + Propionyladenylate (R01354, EC 6.2.1.1). Catalysed by acetyl-CoA synthetase: acs.
- Enzyme N6-(dihydrolipoyl)lysine => Enzyme N6-(lipoyl)lysine. Enzyme N6-(dihydrolipoyl)lysine + NAD+ <=> Enzyme N6-(lipoyl)lysine + NADH + H+ (R07618, EC 1.8.1.4). Catalysed by dihydrolipoyl dehydrogenase: lpdA (MB380_00575), lpdA (MB380_05195).
- Propenoyl-CoA => Propanoyl-CoA. Propanoyl-CoA + NADP+ <=> Propenoyl-CoA + NADPH + H+ (R00919, EC 1.3.1.-). Catalysed by acrylyl-CoA reductase (NADPH): MB380_07180.
- Acetyl-CoA => Malonyl-CoA. ATP + Acetyl-CoA + HCO3- <=> ADP + Orthophosphate + Malonyl-CoA (R00742, EC 6.4.1.2). Catalysed by acetyl-CoA carboxylase, biotin carboxylase subunit: accC (MB380_01870); acetyl-CoA carboxylase carboxyl transferase subunit alpha: MB380_08620; acetyl-CoA carboxylase carboxyl transferase subunit beta: accD (MB380_21785); acetyl-CoA carboxylase biotin carboxyl carrier protein: accB (MB380_01875).
- (S)-Methylmalonate semialdehyde => Propanoyl-CoA. (S)-Methylmalonate semialdehyde + CoA + NAD+ <=> Propanoyl-CoA + CO2 + NADH + H+ (R00935, EC 1.2.1.27). Catalysed by malonate-semialdehyde dehydrogenase (acetylating) / methylmalonate-semialdehyde dehydrogenase: MB380_07850.
- Succinate <=> Succinyl-CoA. ATP + Succinate + CoA <=> ADP + Orthophosphate + Succinyl-CoA (R00405, EC 6.2.1.5). Catalysed by succinyl-CoA synthetase alpha subunit: sucD (MB380_02070); succinyl-CoA synthetase beta subunit: sucC (MB380_09385).
